phaeogem Laminaria digitata MALE: Reactions with no subsystem (part 12 of 26)
Organism: Laminaria digitata
1494 reactions and 8604 genes.

reaction | equation | compartment | EC | gene rule | PMID
Adenosine 3',5'-phosphate 5'-nucleotidohydrolase | cyclic-AMP + H2O -> H+ + AMP | cytosol | - | (L_digitata_M_contig1258_1_1 and L_digitata_M_contig62452_1_1) or (L_digitata_M_contig417_2_1) or (L_digitata_M_contig7301_1_1) or (L_digitata_M_contig90046_1_1) or (L_digitata_M_contig36299_1_1) or (L_digitata_M_contig6388_1_1) or (L_digitata_M_contig57429_2_1) or (L_digitata_M_contig47486_2_1) or (L_digitata_M_contig82203_1_1) or (L_digitata_M_contig15057_1_1) or (L_digitata_M_contig9971_4_1) or (L_digitata_M_contig6738_4_1 and L_digitata_M_contig7301_1_1 and L_digitata_M_contig75988_1_1) or (L_digitata_M_contig417_10_1) | -
adenylylsulfatase | adenosine 5'-phosphosulfate + H2O -> 2 H+ + sulfate + AMP | cytosol | - | (L_digitata_M_contig25349_1_1) or (L_digitata_M_contig61165_1_1) or (L_digitata_M_contig46353_3_1) or (L_digitata_M_contig151572_1_1 and L_digitata_M_contig89003_1_1 and L_digitata_M_contig36502_1_1) or (L_digitata_M_contig13947_3_1 and L_digitata_M_contig32735_2_1) or (L_digitata_M_contig20428_1_1) | -
ADP aminohydrolase | ADP + H2O + H+ <-> IDP + ammonium | cytosol | - | L_digitata_M_contig6872_1_1 | -
ADP-sugar diphosphatase | an ADP-sugar + H2O -> AMP + an α-D-aldose 1-phosphate + 2 H+ | cytosol | - | L_digitata_M_contig2064_3_1 and L_digitata_M_contig128242_2_1 | -
ACID-PHOSPHATASE-RXN | a phosphate monoester + H2O -> an alcohol + phosphate | cytosol | - | (L_digitata_M_contig24873_3_1 and L_digitata_M_contig18518_1_1 and L_digitata_M_contig92341_1_1) or (L_digitata_M_contig79006_1_1 and L_digitata_M_contig40484_1_1) or (L_digitata_M_contig35258_1_1) or (L_digitata_M_contig1170_1_1) or (L_digitata_M_contig66984_1_1) or (L_digitata_M_contig79006_1_1) or (L_digitata_M_contig24720_1_1) or (L_digitata_M_contig7209_1_1 and L_digitata_M_contig24873_3_1 and L_digitata_M_contig18518_1_1 and L_digitata_M_contig92341_1_1) or (L_digitata_M_contig24873_3_1 and L_digitata_M_contig18518_1_1 and L_digitata_M_contig92341_1_1 and L_digitata_M_contig35258_1_1 and L_digitata_M_contig7209_1_1) or (L_digitata_M_contig6520_1_2) or (L_digitata_M_contig109831_1_1) or (L_digitata_M_contig105859_2_1) or (L_digitata_M_contig47437_1_1 and L_digitata_M_contig11419_2_1) or (L_digitata_M_contig97444_1_1) or (L_digitata_M_contig66984_1_1 and L_digitata_M_contig79006_1_1 and L_digitata_M_contig40484_1_1 and L_digitata_M_contig109831_1_1) or (L_digitata_M_contig126678_1_1) or (L_digitata_M_contig47437_1_1) or (L_digitata_M_contig109978_1_1) or (L_digitata_M_contig132838_1_1) or (L_digitata_M_contig133779_1_1) or (L_digitata_M_contig147621_2_1) or (L_digitata_M_contig109437_1_1) | -
Urea-1-carboxylate amidohydrolase | urea-1-carboxylate + H2O + 3 H+ -> 2 ammonium + 2 CO2 | cytosol | - | L_digitata_M_contig139618_1_1 | -
L-2-Aminoadipate-6-semialdehyde:NAD+ 6-oxidoreductase | NAD+ + (S)-2-amino-6-oxohexanoate + H2O -> 2 H+ + L-2-aminoadipate + NADH | cytosol | - | L_digitata_M_contig154616_1_1 | -
alpha-L-fucosidase | H2O + an α-L-fucoside -> an alcohol + L-fucopyranose | cytosol | - | (L_digitata_M_contig75762_1_1) or (L_digitata_M_contig154020_1_1) or (L_digitata_M_contig100720_2_1) or (L_digitata_M_contig111814_1_1) | -
RXN-14813 | aldehydo-L-fucose <-> L-fucopyranose | cytosol | - | - | -
Acylamide amidohydrolase AmiE | a monocarboxylic acid amide + H2O -> ammonium + a monocarboxylate | cytosol | - | (L_digitata_M_contig54314_2_1 and L_digitata_M_contig39709_2_1) or (L_digitata_M_contig2977_7_1) | -
Aliphatic-amine oxidase | an aliphatic amine + H2O + dioxygen -> an aldehyde + ammonium + hydrogen peroxide | cytosol | - | (L_digitata_M_contig7725_6_1) or (L_digitata_M_contig27625_1_1 and L_digitata_M_contig21936_1_1) or (L_digitata_M_contig10282_1_1 and L_digitata_M_contig45370_1_1) or (L_digitata_M_contig21936_1_1) or (L_digitata_M_contig10282_1_1) or (L_digitata_M_contig58986_1_1) | -
aminoacylase | an N-acylated aliphatic-L-amino acid + H2O -> a carboxylate + an aliphatic L-amino acid | cytosol | - | (L_digitata_M_contig56075_1_1) or (L_digitata_M_contig15699_1_1 and L_digitata_M_contig6059_1_1) or (L_digitata_M_contig155160_1_1 and L_digitata_M_contig152516_1_1 and L_digitata_M_contig130607_1_1 and L_digitata_M_contig6963_1_1 and L_digitata_M_contig5195_2_1) or (L_digitata_M_contig24588_1_1) | -
N-substituted aminoacyl transfer RNA hydrolase | H2O + an N-modified aminoacyl-[tRNA] -> an uncharged tRNA + an N-modified amino acid + H+ | cytosol | - | (L_digitata_M_contig1161_5_1) or (L_digitata_M_contig800_2_1) or (L_digitata_M_contig4656_1_1) or (L_digitata_M_contig22674_1_1) or (L_digitata_M_contig7847_1_1) or (L_digitata_M_contig76364_1_1 and L_digitata_M_contig92355_2_2 and L_digitata_M_contig94351_1_1) | -
adenosine-diphosphatase | ATP + 2 H2O -> AMP + 2 phosphate + 2 H+ | cytosol | - | (L_digitata_M_contig38480_1_1) or (L_digitata_M_contig5613_1_1) or (L_digitata_M_contig31923_1_1 and L_digitata_M_contig38480_1_1) or (L_digitata_M_contig6768_5_1) or (L_digitata_M_contig31923_1_1) or (L_digitata_M_contig38924_1_1) or (L_digitata_M_contig15577_2_1) or (L_digitata_M_contig6768_5_1 and L_digitata_M_contig5613_1_1) or (L_digitata_M_contig15607_1_1) | -
3'-phosphoadenylyl-sulfate:amine N-sulfotransferase | 3'-phosphoadenylyl-sulfate + a primary amine -> adenosine 3',5'-bisphosphate + a sulfamate + H+ | cytosol | - | L_digitata_M_contig6763_1_1 | -
A-esterase | a phenyl acetate + H2O -> a phenol + acetate + H+ | cytosol | - | L_digitata_M_contig6875_1_2 | -
ARYLSULFATE-SULFOTRANSFERASE-RXN | a phenol + an aryl sulfate <-> an aryl sulfate + a phenol | cytosol | - | L_digitata_M_contig91813_1_1 | -
4-methylumbelliferyl sulfatase | an aryl sulfate + H2O -> a phenol + sulfate + H+ | cytosol | - | (L_digitata_M_contig153993_1_1) or (L_digitata_M_contig150128_1_1) or (L_digitata_M_contig149692_1_1 and L_digitata_M_contig79994_1_1) or (L_digitata_M_contig13314_1_1) or (L_digitata_M_contig29497_1_1 and L_digitata_M_contig2767_2_1 and L_digitata_M_contig2767_1_1) or (L_digitata_M_contig25624_1_1) or (L_digitata_M_contig4842_1_1) or (L_digitata_M_contig18963_1_1) or (L_digitata_M_contig51424_1_1) or (L_digitata_M_contig15956_1_1 and L_digitata_M_contig23526_1_1 and L_digitata_M_contig37588_1_1) or (L_digitata_M_contig131322_2_1) or (L_digitata_M_contig143672_1_1) or (L_digitata_M_contig117972_1_1) | -
UDP glucosyltransferase (ambiguous) | UDP-α-D-glucose + a phenol -> UDP + an aryl β-D-glucoside + H+ | cytosol | - | (L_digitata_M_contig15232_1_1) or (L_digitata_M_contig136124_1_1 and L_digitata_M_contig27897_1_1) or (L_digitata_M_contig782_1_1) or (L_digitata_M_contig15276_1_1) or (L_digitata_M_contig6934_2_1) or (L_digitata_M_contig7260_2_2) or (L_digitata_M_contig11227_1_2) or (L_digitata_M_contig7847_1_1) or (L_digitata_M_contig364_1_1) or (L_digitata_M_contig17034_1_1) or (L_digitata_M_contig75799_1_1) or (L_digitata_M_contig3003_1_1) or (L_digitata_M_contig10712_2_1) or (L_digitata_M_contig67940_1_1) or (L_digitata_M_contig51627_2_2) or (L_digitata_M_contig144832_1_1) or (L_digitata_M_contig4305_1_1) or (L_digitata_M_contig52079_1_1) | -
ADP:ATP adenylyltransferase | H+ + ATP + ADP <-> phosphate + P1,P4-bis(5'-adenosyl) tetraphosphate | cytosol | - | (L_digitata_M_contig4250_1_1 and L_digitata_M_contig13044_1_1) or (L_digitata_M_contig85115_1_1) | -
P1,P4-Bis(5'-nucleosyl)-tetraphosphate nucleotidebisphosphohydrolase | H2O + P1,P4-bis(5'-adenosyl) tetraphosphate -> 2 H+ + 2 ADP | cytosol | - | (L_digitata_M_contig63217_2_1) or (L_digitata_M_contig4539_1_1) or (L_digitata_M_contig5137_3_1 and L_digitata_M_contig5137_4_1 and L_digitata_M_contig63217_2_1 and L_digitata_M_contig4539_1_1 and L_digitata_M_contig5137_1_1) or (L_digitata_M_contig5137_4_1) or (L_digitata_M_contig5137_1_1 and L_digitata_M_contig5137_4_1) or (L_digitata_M_contig5137_1_1) | -
ATP aminohydrolase | ATP + H2O + H+ <-> ammonium + ITP | cytosol | - | L_digitata_M_contig6872_1_1 | -
Inosine 5'-triphosphate pyrophosphohydrolase | ITP + H2O -> IMP + diphosphate + H+ | cytosol | - | L_digitata_M_contig33664_1_1 | -
ampicillinase | a β-lactam + H2O -> a substituted β-amino acid + H+ | cytosol | - | (L_digitata_M_contig153979_1_1) or (L_digitata_M_contig110157_1_1) or (L_digitata_M_contig126102_1_1) or (L_digitata_M_contig145392_1_1) or (L_digitata_M_contig106763_1_1) | -
Bilirubin:oxygen oxidoreductase | 2 (Z,Z)-bilirubin-IX α + dioxygen -> 2 (Z,Z)-biliverdin-IX α + 2 H2O | cytosol | - | L_digitata_M_contig111646_1_1 | -
biotinidase | biotin amide + H2O -> biotin + ammonium | cytosol | - | (L_digitata_M_contig5835_1_1 and L_digitata_M_contig10306_3_1) or (L_digitata_M_contig5835_1_1) or (L_digitata_M_contig10306_3_1) or (L_digitata_M_contig90540_2_1 and L_digitata_M_contig147858_1_1) | -
biotin-[propionyl-CoA-carboxylase (ATP-hydrolysing)] ligase | ATP + biotin + apo-[propionyl-CoA:carbon-dioxide ligase (ADP-forming)] -> AMP + diphosphate + [propionyl-CoA:carbon-dioxide ligase (ADP-forming)] | cytosol | - | (L_digitata_M_contig2610_4_1 and L_digitata_M_contig33671_2_1) or (L_digitata_M_contig2610_4_1) or (L_digitata_M_contig33671_2_1) or (L_digitata_M_contig128184_1_1) | -
Biotin:apo-[3-methylcrotonoyl-CoA:carbon-dioxide ligase | a [3-methylcrotonoyl-CoA-carboxylase]-L-lysine + biotin + ATP -> a [methylcrotonoyl-CoA carboxylase]-biotin-N6-L-lysine + diphosphate + AMP + H+ | cytosol | - | (L_digitata_M_contig128184_1_1) or (L_digitata_M_contig33671_2_1) or (L_digitata_M_contig2610_4_1 and L_digitata_M_contig33671_2_1) or (L_digitata_M_contig2610_4_1) | -
biotin-[methylmalonyl-CoA-carboxyltransferase] ligase | an apo-[methylmalonyl-CoA:pyruvate carboxytransferase] + biotin + ATP -> a holo-[methylmalonyl-CoA:pyruvate carboxytransferase] + diphosphate + AMP | cytosol | - | (L_digitata_M_contig2610_4_1) or (L_digitata_M_contig33671_2_1) or (L_digitata_M_contig128184_1_1) or (L_digitata_M_contig2610_4_1 and L_digitata_M_contig33671_2_1) | -
P1,P3-Bis(5'-adenosyl) triphosphate adenylohydrolase | P1,P3-bis(5'-adenosyl) triphosphate + H2O -> 2 H+ + AMP + ADP | cytosol | - | L_digitata_M_contig112073_1_1 | -
ATP:cobinamide Cobeta-adenosyltransferase | 2 ATP + 2 cob(II)inamide + a [reduced flavoprotein] -> 2 adenosylcobinamide + 2 triphosphate + an [oxidized flavoprotein] + 2 H+ | cytosol | - | (L_digitata_M_contig68523_2_1 and L_digitata_M_contig92980_2_1) or (L_digitata_M_contig42006_1_1) or (L_digitata_M_contig42006_1_1 and L_digitata_M_contig68523_2_1 and L_digitata_M_contig92980_2_1) or (L_digitata_M_contig92980_2_1) or (L_digitata_M_contig68523_2_1) or (L_digitata_M_contig76901_2_1) | -
Triphosphate phosphohydrolase | H2O + triphosphate -> phosphate + diphosphate | cytosol | - | L_digitata_M_contig8356_2_1 | -
ALR3 | a secondary alcohol + NADP+ <-> a ketone + NADPH + H+ | cytosol | - | (L_digitata_M_contig17920_1_1 and L_digitata_M_contig31170_1_1 and L_digitata_M_contig8638_1_1 and L_digitata_M_contig2179_5_1 and L_digitata_M_contig16002_2_1) or (L_digitata_M_contig18741_1_1) or (L_digitata_M_contig18552_1_1) or (L_digitata_M_contig33999_1_1) or (L_digitata_M_contig17920_1_1 and L_digitata_M_contig2179_5_1 and L_digitata_M_contig16002_2_1) or (L_digitata_M_contig8638_1_1) or (L_digitata_M_contig50161_1_1) or (L_digitata_M_contig89353_1_1) or (L_digitata_M_contig31170_1_1) or (L_digitata_M_contig84692_1_1 and L_digitata_M_contig18552_1_1 and L_digitata_M_contig33999_1_1) | -
Palmitoyl-CoA:L-carnitine O-palmitoyltransferase | palmitoyl-CoA + L-carnitine <-> O-palmitoyl-L-carnitine + CoA | cytosol | - | (L_digitata_M_contig28720_1_1) or (L_digitata_M_contig25960_1_1) or (L_digitata_M_contig21176_1_1) | -
S-Adenosyl-L-methionine:carnosine N-methyltransferase | S-adenosyl-L-methionine + carnosine -> H+ + S-adenosyl-L-homocysteine + anserine | cytosol | - | (L_digitata_M_contig3901_6_1) or (L_digitata_M_contig19747_1_2) or (L_digitata_M_contig3901_4_1) or (L_digitata_M_contig3901_6_1 and L_digitata_M_contig19747_1_2 and L_digitata_M_contig3901_4_1) | -
COMT I | S-adenosyl-L-methionine + a catechol -> a guaiacol + S-adenosyl-L-homocysteine + H+ | cytosol | - | (L_digitata_M_contig2568_1_1) or (L_digitata_M_contig5451_3_2) | -
CDPglycerol phosphoglycerohydrolase | CDP-glycerol + H2O -> 2 H+ + sn-glycerol 3-phosphate + CMP | cytosol | - | (L_digitata_M_contig38626_1_1 and L_digitata_M_contig68986_1_1) or (L_digitata_M_contig97444_1_1) or (L_digitata_M_contig68986_1_1) or (L_digitata_M_contig38626_1_1 and L_digitata_M_contig68986_1_1 and L_digitata_M_contig61482_1_1) | -
glycerol-3-phosphate dehydrogenase (ubiquinone-8) | sn-glycerol 3-phosphate + ubiquinone-8 -> ubiquinol-8 + glycerone phosphate | cytosol | - | (L_digitata_M_contig133293_1_1 and L_digitata_M_contig83134_1_1) or (L_digitata_M_contig36718_1_1) or (L_digitata_M_contig20482_2_1 and L_digitata_M_contig7953_1_1 and L_digitata_M_contig20406_1_1) or (L_digitata_M_contig20482_2_1 and L_digitata_M_contig7953_1_1) or (L_digitata_M_contig15976_1_1) or (L_digitata_M_contig47275_1_1) or (L_digitata_M_contig3338_2_2) or (L_digitata_M_contig83134_1_1 and L_digitata_M_contig133293_1_1 and L_digitata_M_contig36718_1_1 and L_digitata_M_contig7953_1_1 and L_digitata_M_contig20482_2_1 and L_digitata_M_contig20406_1_1) or (L_digitata_M_contig83134_1_1) or (L_digitata_M_contig7953_1_1) or (L_digitata_M_contig21759_2_1 and L_digitata_M_contig15976_1_1) or (L_digitata_M_contig20482_2_1) or (L_digitata_M_contig20406_1_1) or (L_digitata_M_contig147618_1_1) or (L_digitata_M_contig98525_1_1) or (L_digitata_M_contig71863_2_1) | -
sn-glycerol 3-phosphate:ubiquinone oxidoreductase | ubiquinone-6 + sn-glycerol 3-phosphate -> ubiquinol-6 + glycerone phosphate | cytosol | - | (L_digitata_M_contig20482_2_1 and L_digitata_M_contig7953_1_1 and L_digitata_M_contig20406_1_1) or (L_digitata_M_contig47275_1_1) or (L_digitata_M_contig20482_2_1) or (L_digitata_M_contig83134_1_1) or (L_digitata_M_contig7953_1_1) or (L_digitata_M_contig21759_2_1 and L_digitata_M_contig15976_1_1) or (L_digitata_M_contig20482_2_1 and L_digitata_M_contig7953_1_1) or (L_digitata_M_contig133293_1_1 and L_digitata_M_contig83134_1_1) or (L_digitata_M_contig36718_1_1) or (L_digitata_M_contig15976_1_1) or (L_digitata_M_contig3338_2_2) or (L_digitata_M_contig83134_1_1 and L_digitata_M_contig133293_1_1 and L_digitata_M_contig36718_1_1 and L_digitata_M_contig7953_1_1 and L_digitata_M_contig20482_2_1 and L_digitata_M_contig20406_1_1) or (L_digitata_M_contig20406_1_1) or (L_digitata_M_contig147618_1_1) or (L_digitata_M_contig98525_1_1) or (L_digitata_M_contig71863_2_1) | -
flavanone lyase (decyclizing) | a chalcone <-> a flavanone | cytosol | - | (L_digitata_M_contig26057_1_1 and L_digitata_M_contig69855_1_1) or (L_digitata_M_contig6969_2_1) or (L_digitata_M_contig69855_1_1 and L_digitata_M_contig26057_1_1 and L_digitata_M_contig20120_1_1 and L_digitata_M_contig6969_2_1) or (L_digitata_M_contig20120_1_1 and L_digitata_M_contig6969_2_1) or (L_digitata_M_contig24936_2_1) | -
destabilase | a [protein]-L-glutamine + H2O -> a [protein]-α-L-glutamate + ammonium | cytosol | - | L_digitata_M_contig61029_1_1 | -
CHER-RXN | S-adenosyl-L-methionine + a [protein]-α-L-glutamate -> S-adenosyl-L-homocysteine + a [protein]-L-glutamate-O5-methyl-ester | cytosol | - | (L_digitata_M_contig77687_1_1 and L_digitata_M_contig61029_1_1 and L_digitata_M_contig104682_1_1) or (L_digitata_M_contig61029_1_1) or (L_digitata_M_contig136142_1_1) or (L_digitata_M_contig53931_1_1) or (L_digitata_M_contig140749_1_1 and L_digitata_M_contig73510_2_1) | -
CheB methylesterase | H2O + a [protein]-L-glutamate-O5-methyl-ester -> a [protein]-α-L-glutamate + methanol + H+ | cytosol | - | (L_digitata_M_contig61029_1_1) or (L_digitata_M_contig136142_1_1) or (L_digitata_M_contig53931_1_1) or (L_digitata_M_contig140749_1_1 and L_digitata_M_contig73510_2_1) | -
Hydorogen-peroxide:hydrogen-peroxide oxidoreductase | methanol + hydrogen peroxide -> formaldehyde + 2 H2O | cytosol | - | (L_digitata_M_contig155160_1_1 and L_digitata_M_contig152516_1_1 and L_digitata_M_contig130607_1_1 and L_digitata_M_contig6963_1_1 and L_digitata_M_contig5195_2_1) or (L_digitata_M_contig56075_1_1 and L_digitata_M_contig155160_1_1 and L_digitata_M_contig152516_1_1 and L_digitata_M_contig130607_1_1 and L_digitata_M_contig6963_1_1 and L_digitata_M_contig5195_2_1) | -
anthraniloyl-CoA:methanol O-anthraniloyltransferase | anthraniloyl-CoA + methanol <-> CoA + O-methyl anthranilate | cytosol | - | L_digitata_M_contig7669_2_1 | -
BtChoEase | an acylcholine + H2O -> choline + a carboxylate + H+ | cytosol | - | (L_digitata_M_contig37485_1_1) or (L_digitata_M_contig76991_1_1) or (L_digitata_M_contig51464_1_1) or (L_digitata_M_contig49438_1_1 and L_digitata_M_contig115713_2_1 and L_digitata_M_contig26066_1_1) or (L_digitata_M_contig115713_2_1) or (L_digitata_M_contig26066_1_1) or (L_digitata_M_contig49438_1_1) or (L_digitata_M_contig891_3_1) or (L_digitata_M_contig33186_1_1) or (L_digitata_M_contig115713_2_1 and L_digitata_M_contig26066_1_1) or (L_digitata_M_contig115713_2_1 and L_digitata_M_contig26066_1_1 and L_digitata_M_contig33186_1_1 and L_digitata_M_contig76991_1_1 and L_digitata_M_contig49438_1_1 and L_digitata_M_contig51464_1_1) or (L_digitata_M_contig26120_2_1 and L_digitata_M_contig8435_4_1) | -
cinnamyl-alcohol:NADP+ oxidoreductase | cinnamyl alcohol + NADP+ <-> cinnamaldehyde + NADPH + H+ | cytosol | - | (L_digitata_M_contig144032_1_1) or (L_digitata_M_contig40938_1_1) | -
2',3'-cyclic-nucleotide 2'-phosphodiesterase | a ribonucleoside 2',3'-cyclic phosphate + H2O -> a ribonucleoside 3'-phosphate + H+ | cytosol | - | (L_digitata_M_contig38626_1_1 and L_digitata_M_contig68986_1_1) or (L_digitata_M_contig97444_1_1) or (L_digitata_M_contig68986_1_1) or (L_digitata_M_contig38626_1_1 and L_digitata_M_contig68986_1_1 and L_digitata_M_contig61482_1_1) | -
3'-mononucleotidase | a ribonucleoside 3'-phosphate + H2O -> a ribonucleoside + phosphate | cytosol | - | L_digitata_M_contig2876_1_3 | -
(2S,3R)-aldose dehydrogenase | a D-threo-aldose + NAD+ <-> a (2S,3R)-aldono-1,5-lactone + NADH + H+ | cytosol | - | L_digitata_M_contig8854_1_1 | -
D-Cysteine sulfide-lyase (deaminating) | H2O + D-cysteine -> hydrogen sulfide + ammonium + pyruvate | cytosol | - | (L_digitata_M_contig51793_1_1 and L_digitata_M_contig46018_1_1 and L_digitata_M_contig76208_1_1) or (L_digitata_M_contig76208_1_1) or (L_digitata_M_contig46018_1_1) or (L_digitata_M_contig51793_1_1) or (L_digitata_M_contig51793_1_1 and L_digitata_M_contig46018_1_1) or (L_digitata_M_contig52863_1_1) | -
2,4-dienoyl-CoA reductase (NADPH) | (2E,4Z)-deca-2,4-dienoyl-CoA + NADPH + H+ -> (2E)-dec-2-enoyl-CoA + NADP+ | cytosol | - | (L_digitata_M_contig115137_1_1 and L_digitata_M_contig54343_2_1 and L_digitata_M_contig53150_1_1 and L_digitata_M_contig130903_1_1 and L_digitata_M_contig99983_1_1) or (L_digitata_M_contig6053_1_1 and L_digitata_M_contig110965_1_1) or (L_digitata_M_contig119150_1_1 and L_digitata_M_contig115137_1_1 and L_digitata_M_contig152176_1_1 and L_digitata_M_contig1927_3_1 and L_digitata_M_contig104905_1_1 and L_digitata_M_contig152868_1_1 and L_digitata_M_contig54343_2_1 and L_digitata_M_contig53150_1_1 and L_digitata_M_contig130204_1_1 and L_digitata_M_contig130903_1_1 and L_digitata_M_contig99983_1_1) | -
NG,NG-Dimethyl-L-arginine dimethylamidohydrolase | H2O + Nω,Nω-dimethyl-L-arginine -> dimethylamine + L-citrulline | cytosol | - | L_digitata_M_contig12520_1_1 | -
D-serine ammonia-lyase | D-serine -> pyruvate + ammonium | cytosol | - | L_digitata_M_contig16382_4_1 | -
endopolyphosphatase | a polyphosphate + H2O <-> an oligophosphate | cytosol | - | L_digitata_M_contig121670_1_1 and L_digitata_M_contig104239_1_1 | -
FAD nucleotidohydrolase | H2O + FAD <-> 2 H+ + FMN + AMP | cytosol | - | L_digitata_M_contig8157_2_2 and L_digitata_M_contig118811_2_1 and L_digitata_M_contig151728_1_1 | -
Riboflavin-5-phosphate phosphohydrolase (acid optimum) | FMN + H2O -> riboflavin + phosphate | cytosol | - | (L_digitata_M_contig6757_2_1) or (L_digitata_M_contig21133_1_1) or (L_digitata_M_contig12688_2_1) | -
reduced-riboflavin:NADP+ oxidoreductase | 2 H+ + riboflavin + NADPH -> reduced riboflavin + NADP+ | cytosol | - | L_digitata_M_contig42032_1_1 and L_digitata_M_contig60717_1_1 | -
N-Formyl-L-methionine amidohydrolase | H2O + N-formyl-L-methionine -> L-methionine + formate | cytosol | - | L_digitata_M_contig149659_3_1 | -
(5-L-glutamyl)-peptide:amino-acid 5-glutamyltransferase | a 5-L-glutamyl-[peptide] + an amino acid -> an α-(5-L-glutamyl)-amino acid + a peptide + 2 H+ | cytosol | - | L_digitata_M_contig97641_1_1 and L_digitata_M_contig139409_1_1 and L_digitata_M_contig116775_1_1 and L_digitata_M_contig73096_1_1 and L_digitata_M_contig141007_1_1 and L_digitata_M_contig109183_1_1 and L_digitata_M_contig145815_1_1 and L_digitata_M_contig117844_1_1 and L_digitata_M_contig36818_2_1 and L_digitata_M_contig135774_1_1 and L_digitata_M_contig67695_1_1 and L_digitata_M_contig36818_3_1 and L_digitata_M_contig77216_2_1 and L_digitata_M_contig63158_2_1 and L_digitata_M_contig126894_1_1 and L_digitata_M_contig40587_1_1 | -
alpha-D-Glucose 6-phosphate ketol-isomerase | α-D-glucose 6-phosphate <-> β-D-glucose 6-phosphate | cytosol | - | (L_digitata_M_contig1794_1_1) or (L_digitata_M_contig86069_1_1 and L_digitata_M_contig49359_1_1 and L_digitata_M_contig66300_1_1 and L_digitata_M_contig35278_2_1 and L_digitata_M_contig102847_1_1) or (L_digitata_M_contig147234_1_1 and L_digitata_M_contig141938_1_1) | -
1D-myo-inositol-3-phosphate lyase (isomerizing) | β-D-glucose 6-phosphate -> 1D-myo-inositol 3-monophosphate | cytosol | - | (L_digitata_M_contig2517_5_1) or (L_digitata_M_contig5055_1_1) or (L_digitata_M_contig111887_1_1) or (L_digitata_M_contig108765_1_1 and L_digitata_M_contig84571_1_1) or (L_digitata_M_contig134048_1_1) | -
D-Glucosyl-N-acylsphingosine glucohydrolase | a β-D-glucosyl-N-acylsphingosine + H2O -> a sphingosine ceramide + D-glucopyranose | cytosol | - | L_digitata_M_contig22141_1_1 and L_digitata_M_contig18460_1_2 | -
alpha-glycerol phosphatase | glycerol 1-phosphate + H2O -> glycerol + phosphate | cytosol | - | L_digitata_M_contig7433_4_1 | -
1-alkyl-sn-glycerol,tetrahydrobiopterin:oxygen oxidoreductase | 1-O-alkyl-sn-glycerol + a 5,6,7,8-tetrahydropteridine + dioxygen -> 1-(1-hydroxyalkyl)-sn-glycerol + a 4a-hydroxytetrahydropteridine | cytosol | - | L_digitata_M_contig141022_1_1 | -
Xanthosine-5'-phosphate:ammonia ligase (AMP-forming) | XMP + ammonia + ATP -> GMP + AMP + diphosphate + H+ | cytosol | - | L_digitata_M_contig33966_1_1 | -
guanosine-diphosphatase | GDP + H2O -> H+ + GMP + phosphate | cytosol | - | (L_digitata_M_contig6768_5_1) or (L_digitata_M_contig31923_1_1) or (L_digitata_M_contig6768_5_1 and L_digitata_M_contig5613_1_1) or (L_digitata_M_contig5613_1_1) | -
GTP pyrophosphate-lyase (cyclizing) | GTP -> cyclic-GMP + diphosphate | cytosol | - | (L_digitata_M_contig41570_1_1 and L_digitata_M_contig24713_1_1 and L_digitata_M_contig48979_1_1) or (L_digitata_M_contig10167_1_1) or (L_digitata_M_contig24713_1_1) or (L_digitata_M_contig41570_1_1 and L_digitata_M_contig48979_1_1) or (L_digitata_M_contig41570_1_1 and L_digitata_M_contig24713_1_1 and L_digitata_M_contig48979_1_1 and L_digitata_M_contig10167_1_1) | -
Guanosine 3',5'-cyclic phosphate 5'-nucleotidohydrolase | cyclic-GMP + H2O -> H+ + GMP | cytosol | - | (L_digitata_M_contig24297_1_1) or (L_digitata_M_contig417_10_1) or (L_digitata_M_contig6738_4_1 and L_digitata_M_contig7301_1_1 and L_digitata_M_contig75988_1_1) or (L_digitata_M_contig6388_1_1) or (L_digitata_M_contig417_2_1) or (L_digitata_M_contig42033_2_1 and L_digitata_M_contig29798_1_1 and L_digitata_M_contig54719_2_1 and L_digitata_M_contig54719_1_1 and L_digitata_M_contig42033_1_1) or (L_digitata_M_contig47486_2_1) or (L_digitata_M_contig54719_1_1) or (L_digitata_M_contig36299_1_1) or (L_digitata_M_contig15057_1_1) | -
1-chlorohexane halidohydrolase | H2O + a 1-haloalkane -> a primary alcohol + a halide anion + H+ | cytosol | - | (L_digitata_M_contig61347_4_1) or (L_digitata_M_contig120345_1_1) or (L_digitata_M_contig61347_2_1) or (L_digitata_M_contig19283_3_1) | -
alcohol dehydrogenase (cytochrome c) | a primary alcohol + 2 an oxidized cytochrome c550 -> an aldehyde + 2 a reduced cytochrome c550 + 2 H+ | cytosol | - | (L_digitata_M_contig146718_1_1) or (L_digitata_M_contig117095_1_1) | -
ADHIIB | a primary alcohol + 2 an oxidized azurin -> an aldehyde + 2 a reduced azurin + 2 H+ | cytosol | - | L_digitata_M_contig117095_1_1 | -
hexokinase | a D-hexose + ATP -> D-hexose 6-phosphate + ADP + H+ | cytosol | - | (L_digitata_M_contig74651_2_1) or (L_digitata_M_contig3802_3_1) or (L_digitata_M_contig131474_1_1 and L_digitata_M_contig90783_1_1 and L_digitata_M_contig33496_1_1 and L_digitata_M_contig148396_1_1) or (L_digitata_M_contig23390_1_1) or (L_digitata_M_contig33496_1_1) or (L_digitata_M_contig70517_1_1) or (L_digitata_M_contig24150_1_1) or (L_digitata_M_contig151560_1_1) or (L_digitata_M_contig74651_2_1 and L_digitata_M_contig23180_1_1) or (L_digitata_M_contig23180_1_1) | -
cystathionine gamma-lyase | L-homoserine -> 2-oxobutanoate + ammonium | cytosol | - | (L_digitata_M_contig56959_1_1) or (L_digitata_M_contig135936_1_1) or (L_digitata_M_contig23643_2_1) or (L_digitata_M_contig110361_1_1) or (L_digitata_M_contig135573_1_1 and L_digitata_M_contig131806_1_1 and L_digitata_M_contig87372_2_1 and L_digitata_M_contig135936_1_1 and L_digitata_M_contig42525_1_1) or (L_digitata_M_contig133143_1_1) or (L_digitata_M_contig90096_1_1) or (L_digitata_M_contig109433_1_1) or (L_digitata_M_contig123803_1_1) | -
GTP:5-hydroxy-L-lysine O-phosphotransferase | 5-hydroxy-L-lysine + GTP <-> H+ + (5R)-5-phosphooxy-L-lysine + GDP | cytosol | - | L_digitata_M_contig33664_1_1 | -
isoleucine dehydrogenase | L-isoleucine + H2O + NAD+ -> ammonium + (3S)-3-methyl-2-oxopentanoate + NADH + H+ | cytosol | - | (L_digitata_M_contig135895_1_1) or (L_digitata_M_contig118364_2_1) | -
3-methyl-2-oxobutanoate dehydrogenase [(S)-2-methylbutanoyl-transferring) | a [BCAA dehydrogenase E2 protein] N6-lipoyl-L-lysine + H+ + (3S)-3-methyl-2-oxopentanoate <-> an [apo BCAA dehydrogenase E2 protein] N6-S-[2-methylbutanoyl]dihydrolipoyl-L-lysine + CO2 | cytosol | - | (L_digitata_M_contig5300_1_1) or (L_digitata_M_contig21433_1_1) or (L_digitata_M_contig2274_3_1) or (L_digitata_M_contig135226_2_1) or (L_digitata_M_contig80370_2_1) | -
dihydrolipoyllysine-residue (2-methylbutanoyl)transferase | (2S)-2-methylbutanoyl-CoA + an [apo BCAA dehydrogenase E2 protein] N6-dihydrolipoyl-L-lysine <-> an [apo BCAA dehydrogenase E2 protein] N6-S-[2-methylbutanoyl]dihydrolipoyl-L-lysine + CoA | cytosol | - | (L_digitata_M_contig10766_2_1 and L_digitata_M_contig130776_1_1 and L_digitata_M_contig107420_1_1) or (L_digitata_M_contig10766_2_1 and L_digitata_M_contig107420_1_1) | -
ATP:kanamycin 3'-O-phosphotransferase | a kanamycin + ATP -> a kanamycin 3'-phosphate + ADP + H+ | cytosol | - | (L_digitata_M_contig104825_1_1) or (L_digitata_M_contig33664_1_1) or (L_digitata_M_contig5567_2_1 and L_digitata_M_contig130375_1_1 and L_digitata_M_contig119608_1_1 and L_digitata_M_contig129010_1_1) | -
3'-phosphoadenylyl keratan sulfotransferase | 3'-phosphoadenylyl-sulfate + a keratan -> adenosine 3',5'-bisphosphate + a keratan sulfate + H+ | cytosol | - | (L_digitata_M_contig70659_1_1 and L_digitata_M_contig38025_1_1) or (L_digitata_M_contig2393_6_1) | -
L-idonate 2-dehydrogenase | L-idonate + NADP+ -> 5-dehydro-D-gluconate + NADPH + H+ | cytosol | - | L_digitata_M_contig74202_2_1 | -
(R,R)-Tartrate hydro-lyase | L-tartrate -> oxaloacetate + H2O | cytosol | - | L_digitata_M_contig32213_1_1 | -
2-lysophosphatidylcholine acylhydrolase | a 2-lysophosphatidylcholine + H2O -> a carboxylate + sn-glycero-3-phosphocholine + H+ | cytosol | - | L_digitata_M_contig140509_1_1 | -
mannose-1-phosphate guanylyltransferase (GDP) | GDP + α-D-mannose 1-phosphate + H+ -> phosphate + GDP-α-D-mannose | cytosol | - | (L_digitata_M_contig10712_2_1) or (L_digitata_M_contig88037_1_1) | -
alpha-1,6-mannosyltransferase | GDP-α-D-mannose + Man9GlcNAc2-[protein] (isomer 9A1,2,3,4B1,3) -> a [protein]-L-asparagine-[(mannosyl)10(N-acetylglucosaminyl)2] (isomer 8A1,2,3,4B1,2,4) + GDP + H+ | cytosol | - | (L_digitata_M_contig39565_2_1) or (L_digitata_M_contig63753_1_2) or (L_digitata_M_contig27542_1_1) or (L_digitata_M_contig46364_1_1) or (L_digitata_M_contig55965_1_1 and L_digitata_M_contig117846_1_1) or (L_digitata_M_contig1158_1_1 and L_digitata_M_contig63753_1_2) | -
10-formyltetrahydrofolate:L-methionyl-tRNA N-formyltransferase | an N10-formyltetrahydrofolate + an L-methionyl-[initiator tRNAMet] -> a tetrahydrofolate + an N-formyl-L-methionyl-[initiator tRNAmet] + H+ | cytosol | - | (L_digitata_M_contig149659_1_1 and L_digitata_M_contig124838_1_1) or (L_digitata_M_contig256_3_1) or (L_digitata_M_contig78966_1_1) or (L_digitata_M_contig120759_1_1) or (L_digitata_M_contig149659_1_1 and L_digitata_M_contig124838_1_1 and L_digitata_M_contig120759_1_1) | -
(S)-2-Methyl-3-oxopropanoyl-CoA carboxy-lyase | (S)-methylmalonyl-CoA + H+ -> CO2 + propanoyl-CoA | cytosol | - | L_digitata_M_contig3743_2_1 | -
RXN-18367 | propanoyl-CoA + L-carnitine -> O-propanoyl-L-carnitine + CoA | cytosol | - | (L_digitata_M_contig18420_2_1 and L_digitata_M_contig30808_1_1) or (L_digitata_M_contig18420_2_1) or (L_digitata_M_contig12000_1_1) or (L_digitata_M_contig4983_3_1 and L_digitata_M_contig4983_1_1 and L_digitata_M_contig18420_2_1 and L_digitata_M_contig30808_1_1) or (L_digitata_M_contig53769_3_1 and L_digitata_M_contig114858_1_1) | -
N-acetylglucosamine 2-epimerase | an N-acyl-D-glucosamine <-> an N-acyl-D-mannosamine | cytosol | - | L_digitata_M_contig68110_1_1 | -
ATP:N-acetylmannosamine 6-phosphotransferase | an N-acyl-D-mannosamine + ATP <-> an N-acyl-α-D-mannosamine 6-phosphate + ADP + H+ | cytosol | - | (L_digitata_M_contig131474_1_1 and L_digitata_M_contig90783_1_1 and L_digitata_M_contig148396_1_1) or (L_digitata_M_contig131474_1_1 and L_digitata_M_contig90783_1_1 and L_digitata_M_contig33496_1_1 and L_digitata_M_contig148396_1_1) or (L_digitata_M_contig33496_1_1) | -
N-methyl-L-amino-acid oxidase | an Nα-methyl L-amino acid + dioxygen + H2O -> an L-amino acid + hydrogen peroxide + formaldehyde | cytosol | - | L_digitata_M_contig91113_1_1 | -
NADPH-hemoprotein reductase | an oxidized hemoprotein + NADPH + H+ -> a reduced hemoprotein + NADP+ | cytosol | - | (L_digitata_M_contig40339_1_1) or (L_digitata_M_contig105134_1_1 and L_digitata_M_contig124082_1_1 and L_digitata_M_contig145453_1_1 and L_digitata_M_contig140443_1_1) or (L_digitata_M_contig23152_2_1 and L_digitata_M_contig19091_1_1) or (L_digitata_M_contig8162_1_1 and L_digitata_M_contig53653_1_1) or (L_digitata_M_contig49407_1_1) or (L_digitata_M_contig87500_2_1) or (L_digitata_M_contig19091_1_1) or (L_digitata_M_contig13164_1_1) or (L_digitata_M_contig6028_1_1) or (L_digitata_M_contig23152_2_1) or (L_digitata_M_contig29121_1_1) or (L_digitata_M_contig52050_1_1) or (L_digitata_M_contig53653_1_1) or (L_digitata_M_contig8162_1_1) or (L_digitata_M_contig49407_1_1 and L_digitata_M_contig13164_1_1) or (L_digitata_M_contig51226_1_1 and L_digitata_M_contig81056_2_1 and L_digitata_M_contig17744_1_2) or (L_digitata_M_contig94862_1_2 and L_digitata_M_contig78064_1_1) or (L_digitata_M_contig40339_2_1) | -
3-cyanopyridine hydratase | an aliphatic nitrile + H2O -> a primary aliphatic amide | cytosol | - | (L_digitata_M_contig79361_2_1) or (L_digitata_M_contig79361_1_1) or (L_digitata_M_contig93206_1_1) or (L_digitata_M_contig93206_2_1) | -